One subsystem of modelHpoBIGG (hanpo-GEM), a genome-scale metabolic model of Ogataea polymorpha: 80 reactions and 11 genes.

reaction | equation | compartment | EC | gene rule | PMID
IPS phospholipase C | H2O + mannosylinositol phosphorylceramide A (C24) => ceramide-1 (C24) + mannose-1D-myo-inositol 1-phosphate | endoplasmic reticulum | 3.1.4.- | Hanpo2_11046 | 11006294, 18296751
ceramide-1 hydroxylase (24C) | ceramide-1 (C24) + H+ + NADPH + oxygen => ceramide-2 (C24) + H2O + NADP(+) | endoplasmic reticulum | 1.-.-.- | Hanpo2_16052 | 18296751, 9368039
dihydroceramidase | ceramide-2 (C24) => lignoceric acid + phytosphingosine | endoplasmic reticulum | 3.5.1.- | Hanpo2_16270 or Hanpo2_99603 | 10900202, 18296751
dihydroceramidase | lignoceric acid + sphinganine <=> ceramide-1 (C24) | endoplasmic reticulum | 3.5.1.- | Hanpo2_16270 or Hanpo2_99603 | 10900202, 18296751
phytoceramidase | lignoceric acid + phytosphingosine => ceramide-2 (C24) | endoplasmic reticulum | 3.5.1.- | Hanpo2_16270 or Hanpo2_99603 | 10702247, 18296751
sphingolipid long chain base kinase (phytosphingosine) | ATP + phytosphingosine => ADP + H+ + phytosphingosine 1-phosphate | endoplasmic reticulum | 2.7.1.91 | Hanpo2_90970 | 18296751, 9677363
Phytosphingosine phosphate lyase | phytosphingosine 1-phosphate => 2-hydroxyhexadecanal + O-phosphoethanolamine | endoplasmic reticulum | 4.1.2.27 | Hanpo2_95083 | 18296751, 9334171
sphingoid base-phosphate phosphatase (phytosphingosine 1-phosphate) | H2O + phytosphingosine 1-phosphate => phosphate + phytosphingosine | endoplasmic reticulum | 3.1.3.- | Hanpo2_76440 | 18296751, 9353337, 9419344
ceramide-2 synthase (24C) | phytosphingosine + tetracosanoyl-CoA => ceramide-2 (C24) + CoA + H+ | endoplasmic reticulum | 2.3.1.24 | Hanpo2_15936 | -
ceramide-2 synthase (26C) | phytosphingosine + hexacosanoyl-CoA => ceramide-2 (C26) + CoA + H+ | endoplasmic reticulum | 2.3.1.24 | Hanpo2_15936 | -
dihydroceramidase | ceramide-2 (C26) => cerotic acid + phytosphingosine | endoplasmic reticulum | 3.5.1.- | Hanpo2_16270 or Hanpo2_99603 | 10900202, 18296751
dihydroceramidase | cerotic acid + sphinganine <=> ceramide-1 (C26) | endoplasmic reticulum | 3.5.1.- | Hanpo2_16270 or Hanpo2_99603 | 10900202, 18296751
ceramide-1 hydroxylase (26C) | ceramide-1 (C26) + H+ + NADPH + oxygen => ceramide-2 (C26) + H2O + NADP(+) | endoplasmic reticulum | 1.-.-.- | Hanpo2_16052 | 18296751, 9368039
IPS phospholipase C | H2O + mannosylinositol phosphorylceramide A (C26) => ceramide-1 (C26) + mannose-1D-myo-inositol 1-phosphate | endoplasmic reticulum | 3.1.4.- | Hanpo2_11046 | 11006294, 18296751
IPS phospholipase C | H2O + mannosylinositol phosphorylceramide B' (C24) => ceramide-2' (C24) + mannose-1D-myo-inositol 1-phosphate | endoplasmic reticulum | 3.1.4.- | Hanpo2_11046 | 11006294, 18296751
IPS phospholipase C | H2O + mannosylinositol phosphorylceramide B' (C26) => ceramide-2' (C26) + mannose-1D-myo-inositol 1-phosphate | endoplasmic reticulum | 3.1.4.- | Hanpo2_11046 | 11006294, 18296751
IPS phospholipase C | H2O + mannosylinositol phosphorylceramide B (C24) => ceramide-2 (C24) + mannose-1D-myo-inositol 1-phosphate | endoplasmic reticulum | 3.1.4.- | Hanpo2_11046 | 11006294, 18296751
IPS phospholipase C | H2O + mannosylinositol phosphorylceramide B (C26) => ceramide-2 (C26) + mannose-1D-myo-inositol 1-phosphate | endoplasmic reticulum | 3.1.4.- | Hanpo2_11046 | 11006294, 18296751
IPS phospholipase C | H2O + mannosylinositol phosphorylceramide C (C24) => ceramide-3 (C24) + mannose-1D-myo-inositol 1-phosphate | endoplasmic reticulum | 3.1.4.- | Hanpo2_11046 | 11006294, 18296751
IPS phospholipase C | H2O + mannosylinositol phosphorylceramide C (C26) => ceramide-3 (C26) + mannose-1D-myo-inositol 1-phosphate | endoplasmic reticulum | 3.1.4.- | Hanpo2_11046 | 11006294, 18296751
IPS phospholipase C | H2O + mannosylinositol phosphorylceramide D (C24) => ceramide-4 (C24) + mannose-1D-myo-inositol 1-phosphate | endoplasmic reticulum | 3.1.4.- | Hanpo2_11046 | 11006294, 18296751
IPS phospholipase C | H2O + mannosylinositol phosphorylceramide D (C26) => ceramide-4 (C26) + mannose-1D-myo-inositol 1-phosphate | endoplasmic reticulum | 3.1.4.- | Hanpo2_11046 | 11006294, 18296751
IPS phospholipase C | H2O + inositol phosphomannosylinositol phosphoceramide A (C24) => ceramide-1 (C24) + mannose-(1D-myo-inositol 1-phosphate)2 | endoplasmic reticulum | 3.1.4.- | Hanpo2_11046 | 11006294, 18296751
IPS phospholipase C | H2O + inositol phosphomannosylinositol phosphoceramide A (C26) => ceramide-1 (C26) + mannose-(1D-myo-inositol 1-phosphate)2 | endoplasmic reticulum | 3.1.4.- | Hanpo2_11046 | 11006294, 18296751
IPS phospholipase C | H2O + inositol phosphomannosylinositol phosphoceramide B' (C24) => ceramide-2' (C24) + mannose-(1D-myo-inositol 1-phosphate)2 | endoplasmic reticulum | 3.1.4.- | Hanpo2_11046 | 11006294, 18296751
IPS phospholipase C | H2O + inositol phosphomannosylinositol phosphoceramide B' (C26) => ceramide-2' (C26) + mannose-(1D-myo-inositol 1-phosphate)2 | endoplasmic reticulum | 3.1.4.- | Hanpo2_11046 | 11006294, 18296751
IPS phospholipase C | H2O + inositol phosphomannosylinositol phosphoceramide B (C24) => ceramide-2 (C24) + mannose-(1D-myo-inositol 1-phosphate)2 | endoplasmic reticulum | 3.1.4.- | Hanpo2_11046 | 11006294, 18296751
IPS phospholipase C | H2O + inositol phosphomannosylinositol phosphoceramide B (C26) => ceramide-2 (C26) + mannose-(1D-myo-inositol 1-phosphate)2 | endoplasmic reticulum | 3.1.4.- | Hanpo2_11046 | 11006294, 18296751
IPS phospholipase C | H2O + inositol phosphomannosylinositol phosphoceramide C (C24) => ceramide-3 (C24) + mannose-(1D-myo-inositol 1-phosphate)2 | endoplasmic reticulum | 3.1.4.- | Hanpo2_11046 | 11006294, 18296751
IPS phospholipase C | H2O + inositol phosphomannosylinositol phosphoceramide C (C26) => ceramide-3 (C26) + mannose-(1D-myo-inositol 1-phosphate)2 | endoplasmic reticulum | 3.1.4.- | Hanpo2_11046 | 11006294, 18296751
IPS phospholipase C | H2O + inositol phosphomannosylinositol phosphoceramide D (C24) => ceramide-4 (C24) + mannose-(1D-myo-inositol 1-phosphate)2 | endoplasmic reticulum | 3.1.4.- | Hanpo2_11046 | 11006294, 18296751
IPS phospholipase C | H2O + inositol phosphomannosylinositol phosphoceramide D (C26) => ceramide-4 (C26) + mannose-(1D-myo-inositol 1-phosphate)2 | endoplasmic reticulum | 3.1.4.- | Hanpo2_11046 | 11006294, 18296751
IPS phospholipase C | H2O + inositol-P-ceramide A (C24) => 1D-myo-inositol 3-phosphate + ceramide-1 (C24) | mitochondrion | 3.1.4.- | Hanpo2_11046 | 17880915, 18296751
IPS phospholipase C | H2O + inositol-P-ceramide A (C26) => 1D-myo-inositol 3-phosphate + ceramide-1 (C26) | mitochondrion | 3.1.4.- | Hanpo2_11046 | 17880915, 18296751
IPS phospholipase C | H2O + inositol-P-ceramide B' (C24) => 1D-myo-inositol 3-phosphate + ceramide-2' (C24) | mitochondrion | 3.1.4.- | Hanpo2_11046 | 17880915, 18296751
IPS phospholipase C | H2O + inositol-P-ceramide B' (C26) => 1D-myo-inositol 3-phosphate + ceramide-2' (C26) | mitochondrion | 3.1.4.- | Hanpo2_11046 | 17880915, 18296751
IPS phospholipase C | H2O + inositol-P-ceramide B (C24) => 1D-myo-inositol 3-phosphate + ceramide-2 (C24) | mitochondrion | 3.1.4.- | Hanpo2_11046 | 17880915, 18296751
IPS phospholipase C | H2O + inositol-P-ceramide B (C26) => 1D-myo-inositol 3-phosphate + ceramide-2 (C26) | mitochondrion | 3.1.4.- | Hanpo2_11046 | 17880915, 18296751
IPS phospholipase C | H2O + inositol-P-ceramide C (C24) => 1D-myo-inositol 3-phosphate + ceramide-3 (C24) | mitochondrion | 3.1.4.- | Hanpo2_11046 | 17880915, 18296751
IPS phospholipase C | H2O + inositol-P-ceramide C (C26) => 1D-myo-inositol 3-phosphate + ceramide-3 (C26) | mitochondrion | 3.1.4.- | Hanpo2_11046 | 17880915, 18296751
IPS phospholipase C | H2O + inositol-P-ceramide D (C24) => 1D-myo-inositol 3-phosphate + ceramide-4 (C24) | mitochondrion | 3.1.4.- | Hanpo2_11046 | 17880915, 18296751
IPS phospholipase C | H2O + inositol-P-ceramide D (C26) => 1D-myo-inositol 3-phosphate + ceramide-4 (C26) | mitochondrion | 3.1.4.- | Hanpo2_11046 | 17880915, 18296751
IPS phospholipase C | H2O + mannosylinositol phosphorylceramide A (C24) => ceramide-1 (C24) + mannose-1D-myo-inositol 1-phosphate | mitochondrion | 3.1.4.- | Hanpo2_11046 | 17880915, 18296751
IPS phospholipase C | H2O + mannosylinositol phosphorylceramide A (C26) => ceramide-1 (C26) + mannose-1D-myo-inositol 1-phosphate | mitochondrion | 3.1.4.- | Hanpo2_11046 | 17880915, 18296751
IPS phospholipase C | H2O + mannosylinositol phosphorylceramide B' (C24) => ceramide-2' (C24) + mannose-1D-myo-inositol 1-phosphate | mitochondrion | 3.1.4.- | Hanpo2_11046 | 17880915, 18296751
IPS phospholipase C | H2O + mannosylinositol phosphorylceramide B' (C26) => ceramide-2' (C26) + mannose-1D-myo-inositol 1-phosphate | mitochondrion | 3.1.4.- | Hanpo2_11046 | 17880915, 18296751
IPS phospholipase C | H2O + mannosylinositol phosphorylceramide B (C24) => ceramide-2 (C24) + mannose-1D-myo-inositol 1-phosphate | mitochondrion | 3.1.4.- | Hanpo2_11046 | 17880915, 18296751
IPS phospholipase C | H2O + mannosylinositol phosphorylceramide B (C26) => ceramide-2 (C26) + mannose-1D-myo-inositol 1-phosphate | mitochondrion | 3.1.4.- | Hanpo2_11046 | 17880915, 18296751
IPS phospholipase C | H2O + mannosylinositol phosphorylceramide C (C24) => ceramide-3 (C24) + mannose-1D-myo-inositol 1-phosphate | mitochondrion | 3.1.4.- | Hanpo2_11046 | 17880915, 18296751
IPS phospholipase C | H2O + mannosylinositol phosphorylceramide C (C26) => ceramide-3 (C26) + mannose-1D-myo-inositol 1-phosphate | mitochondrion | 3.1.4.- | Hanpo2_11046 | 17880915, 18296751
IPS phospholipase C | H2O + mannosylinositol phosphorylceramide D (C24) => ceramide-4 (C24) + mannose-1D-myo-inositol 1-phosphate | mitochondrion | 3.1.4.- | Hanpo2_11046 | 17880915, 18296751
IPS phospholipase C | H2O + mannosylinositol phosphorylceramide D (C26) => ceramide-4 (C26) + mannose-1D-myo-inositol 1-phosphate | mitochondrion | 3.1.4.- | Hanpo2_11046 | 17880915, 18296751
IPS phospholipase C | H2O + inositol phosphomannosylinositol phosphoceramide A (C24) => ceramide-1 (C24) + mannose-(1D-myo-inositol 1-phosphate)2 | mitochondrion | 3.1.4.- | Hanpo2_11046 | 17880915, 18296751
IPS phospholipase C | H2O + inositol phosphomannosylinositol phosphoceramide A (C26) => ceramide-1 (C26) + mannose-(1D-myo-inositol 1-phosphate)2 | mitochondrion | 3.1.4.- | Hanpo2_11046 | 17880915, 18296751
IPS phospholipase C | H2O + inositol phosphomannosylinositol phosphoceramide B' (C24) => ceramide-2' (C24) + mannose-(1D-myo-inositol 1-phosphate)2 | mitochondrion | 3.1.4.- | Hanpo2_11046 | 17880915, 18296751
IPS phospholipase C | H2O + inositol phosphomannosylinositol phosphoceramide B' (C26) => ceramide-2' (C26) + mannose-(1D-myo-inositol 1-phosphate)2 | mitochondrion | 3.1.4.- | Hanpo2_11046 | 17880915, 18296751
IPS phospholipase C | H2O + inositol phosphomannosylinositol phosphoceramide B (C24) => ceramide-2 (C24) + mannose-(1D-myo-inositol 1-phosphate)2 | mitochondrion | 3.1.4.- | Hanpo2_11046 | 17880915, 18296751
IPS phospholipase C | H2O + inositol phosphomannosylinositol phosphoceramide B (C26) => ceramide-2 (C26) + mannose-(1D-myo-inositol 1-phosphate)2 | mitochondrion | 3.1.4.- | Hanpo2_11046 | 17880915, 18296751
IPS phospholipase C | H2O + inositol phosphomannosylinositol phosphoceramide C (C24) => ceramide-3 (C24) + mannose-(1D-myo-inositol 1-phosphate)2 | mitochondrion | 3.1.4.- | Hanpo2_11046 | 17880915, 18296751
IPS phospholipase C | H2O + inositol phosphomannosylinositol phosphoceramide C (C26) => ceramide-3 (C26) + mannose-(1D-myo-inositol 1-phosphate)2 | mitochondrion | 3.1.4.- | Hanpo2_11046 | 17880915, 18296751
IPS phospholipase C | H2O + inositol phosphomannosylinositol phosphoceramide D (C24) => ceramide-4 (C24) + mannose-(1D-myo-inositol 1-phosphate)2 | mitochondrion | 3.1.4.- | Hanpo2_11046 | 17880915, 18296751
IPS phospholipase C | H2O + inositol phosphomannosylinositol phosphoceramide D (C26) => ceramide-4 (C26) + mannose-(1D-myo-inositol 1-phosphate)2 | mitochondrion | 3.1.4.- | Hanpo2_11046 | 17880915, 18296751
IPS phospholipase C | H2O + inositol-P-ceramide A (C24) => 1D-myo-inositol 1-phosphate + ceramide-1 (C24) | endoplasmic reticulum | 3.1.4.- | Hanpo2_11046 | 11006294, 18296751
IPS phospholipase C | H2O + inositol-P-ceramide A (C26) => 1D-myo-inositol 1-phosphate + ceramide-1 (C26) | endoplasmic reticulum | 3.1.4.- | Hanpo2_11046 | 11006294, 18296751
IPS phospholipase C | H2O + inositol-P-ceramide B' (C24) => 1D-myo-inositol 1-phosphate + ceramide-2' (C24) | endoplasmic reticulum | 3.1.4.- | Hanpo2_11046 | 11006294, 18296751
IPS phospholipase C | H2O + inositol-P-ceramide B' (C26) => 1D-myo-inositol 1-phosphate + ceramide-2' (C26) | endoplasmic reticulum | 3.1.4.- | Hanpo2_11046 | 11006294, 18296751
IPS phospholipase C | H2O + inositol-P-ceramide B (C24) => 1D-myo-inositol 1-phosphate + ceramide-2 (C24) | endoplasmic reticulum | 3.1.4.- | Hanpo2_11046 | 11006294, 18296751
IPS phospholipase C | H2O + inositol-P-ceramide B (C26) => 1D-myo-inositol 1-phosphate + ceramide-2 (C26) | endoplasmic reticulum | 3.1.4.- | Hanpo2_11046 | 11006294, 18296751
IPS phospholipase C | H2O + inositol-P-ceramide C (C24) => 1D-myo-inositol 1-phosphate + ceramide-3 (C24) | endoplasmic reticulum | 3.1.4.- | Hanpo2_11046 | 11006294, 18296751
IPS phospholipase C | H2O + inositol-P-ceramide C (C26) => 1D-myo-inositol 1-phosphate + ceramide-3 (C26) | endoplasmic reticulum | 3.1.4.- | Hanpo2_11046 | 11006294, 18296751
IPS phospholipase C | H2O + inositol-P-ceramide D (C24) => 1D-myo-inositol 1-phosphate + ceramide-4 (C24) | endoplasmic reticulum | 3.1.4.- | Hanpo2_11046 | 11006294, 18296751
IPS phospholipase C | H2O + inositol-P-ceramide D (C26) => 1D-myo-inositol 1-phosphate + ceramide-4 (C26) | endoplasmic reticulum | 3.1.4.- | Hanpo2_11046 | 11006294, 18296751
serine palmitotransferase | L-serine + palmitoyl-CoA => 3-ketosphinganine + CO2 + CoA | endoplasmic reticulum | 2.3.1.50 | Hanpo2_16570 and Hanpo2_74426 | 10713067, 18296751, 2066332, 8058731
3-dehydrosphinganine reductase | 3-ketosphinganine + 2 H+ + NADPH => NADP(+) + sphinganine | endoplasmic reticulum | 1.1.1.102 | Hanpo2_97665 | 18296751, 9804843
phytosphingosine synthesis | H+ + NADPH + oxygen + sphinganine => H2O + NADP(+) + phytosphingosine | endoplasmic reticulum | 1.-.-.- | Hanpo2_16052 | 18296751, 9368039
sphingolipid long chain base kinase (sphinganine) | ATP + sphinganine => ADP + H+ + sphinganine 1-phosphate | endoplasmic reticulum | 2.7.1.91 | Hanpo2_90970 | 18296751, 9677363
sphinganine phosphate lyase | sphinganine 1-phosphate => hexadecanal + O-phosphoethanolamine | endoplasmic reticulum | 4.1.2.27 | Hanpo2_95083 | 18296751, 9334171
sphingoid base-phosphate phosphatase (sphinganine 1-phosphatase) | H2O + sphinganine 1-phosphate => phosphate + sphinganine | endoplasmic reticulum | 3.1.3.- | Hanpo2_76440 | 18296751, 9353337, 9419344
ceramide-1 synthase (24C) | sphinganine + tetracosanoyl-CoA => ceramide-1 (C24) + CoA + H+ | endoplasmic reticulum | 2.3.1.24 | Hanpo2_15936 | -
ceramide-1 synthase (26C) | sphinganine + hexacosanoyl-CoA => ceramide-1 (C26) + CoA + H+ | endoplasmic reticulum | 2.3.1.24 | Hanpo2_15936 | -

Subsystem: Sphingolipid metabolism